Pentose phosphate pathway in Saccharomyces cerevisiae S288C
Subsystem of PanModelwithfullOG (Yeast-Species-GEMs, pan), a genome-scale metabolic model of Saccharomyces cerevisiae S288C. It holds 20 reactions and 56 genes.

1. D-fructose 1-phosphate D-glyceraldehyde-3-phosphate-lyase (r_0322), EC 4.1.2.13
   D-fructose 1-phosphate <-> D-glyceraldehyde + dihydroxyacetone phosphate  (cytoplasm)
   Genes: Torulaspora_delbrueckii@Seq_2840 or FBA1 [YKL060C] or yHMPu5000034862_Zygotorulaspora_florentina@Seq_299 or yHMPu5000034950_Citeromyces_hawaiiensis@Seq_7155 or yHMPu5000035244_Candida_incommunis@Seq_1427
   KEGG R02568; MetaNetX MNXR99460

2. fructose-bisphosphate aldolase (r_0450), EC 4.1.2.13
   D-fructose 1,6-bisphosphate <-> dihydroxyacetone phosphate + glyceraldehyde 3-phosphate  (cytoplasm)
   Genes: Torulaspora_delbrueckii@Seq_2840 or FBA1 [YKL060C] or yHMPu5000034862_Zygotorulaspora_florentina@Seq_299 or yHMPu5000034950_Citeromyces_hawaiiensis@Seq_7155 or yHMPu5000035244_Candida_incommunis@Seq_1427
   MetaNetX MNXR124532

3. sedoheptulose 1,7-bisphosphate D-glyceraldehyde-3-phosphate-lyase (r_0990), EC 4.1.2.13
   sedoheptulose 1,7-bisphosphate <-> D-erythrose 4-phosphate + dihydroxyacetone phosphate  (cytoplasm)
   Genes: Torulaspora_delbrueckii@Seq_2840 or FBA1 [YKL060C] or yHMPu5000034862_Zygotorulaspora_florentina@Seq_299 or yHMPu5000034950_Citeromyces_hawaiiensis@Seq_7155 or yHMPu5000035244_Candida_incommunis@Seq_1427
   KEGG R01829; MetaNetX MNXR99461

4. transaldolase (r_1048), EC 2.2.1.2
   glyceraldehyde 3-phosphate + sedoheptulose 7-phosphate <-> D-erythrose 4-phosphate + D-fructose 6-phosphate  (cytoplasm)
   Genes: TAL1 [YLR354C] or yHMPu5000034950_Citeromyces_hawaiiensis@Seq_5955 or yHMPu5000035699_Cyberlindnera_maclurae@Seq_5192
   MetaNetX MNXR124173

5. transketolase 2 (r_1050), EC 2.2.1.1
   D-erythrose 4-phosphate + D-xylulose 5-phosphate <-> D-fructose 6-phosphate + glyceraldehyde 3-phosphate  (cytoplasm)
   Genes: Wickerhamomyces_ciferrii@Seq_2941 or TKL2 [YBR117C] or yHAB164_Kazachstania_aerobia@Seq_2631
   MetaNetX MNXR124172

6. glucose-6-phosphate isomerase (r_0467), EC 5.3.1.9
   D-glucose 6-phosphate <-> D-fructose 6-phosphate  (cytoplasm)
   Genes: PGI1 [YBR196C] or yHMPu5000034952_Citeromyces_siamensis@Seq_4363 or yHMPu5000035279_Tortispora_starmeri@Seq_4374
   KEGG R00771; MetaNetX MNXR106678

7. phosphofructokinase (r_0886), EC 2.7.1.11
   ATP + D-fructose 6-phosphate -> ADP + D-fructose 1,6-bisphosphate + H+  (cytoplasm)
   Genes: PFK1 [YGR240C] or yHMPu5000035318_Hyphopichia_heimii@Seq_1950
   KEGG R00756; MetaNetX MNXR106666

8. fructose-bisphosphatase (r_0449), EC 3.1.3.11
   D-fructose 1,6-bisphosphate + H2O -> D-fructose 6-phosphate + phosphate  (cytoplasm)
   Genes: FBP1 [YLR377C] or yHAB155_Kazachstania_spencerorum@Seq_5452 or yHAB158_Kazachstania_viticola@Seq_5167 or yHMPu5000035335_Candida_blattae@Seq_4359 or yHMPu5000035674_Kregervanrija_delftensis@Seq_3317
   KEGG R00762; MetaNetX MNXR106670

9. transketolase 1 (r_1049), EC 2.2.1.1
   D-xylulose 5-phosphate + ribose-5-phosphate <-> glyceraldehyde 3-phosphate + sedoheptulose 7-phosphate  (cytoplasm)
   Genes: Wickerhamomyces_ciferrii@Seq_2941 or TKL2 [YBR117C] or yHAB164_Kazachstania_aerobia@Seq_2631
   MetaNetX MNXR104868

10. phosphofructokinase (s7p) (r_0887), EC 2.7.1.11
   ATP + sedoheptulose 7-phosphate -> ADP + H+ + sedoheptulose 1,7-bisphosphate  (cytoplasm)
   Genes: PFK1 [YGR240C] or yHMPu5000035318_Hyphopichia_heimii@Seq_1950
   KEGG R01843; MetaNetX MNXR102510

11. deoxyribokinase (r_0332), EC 2.7.1.15
   2-deoxy-D-ribose + ATP -> 2-deoxy-D-ribose 5-phosphate + ADP + H+  (cytoplasm)
   Genes: RBK1 [YCR036W]
   KEGG R02750; MetaNetX MNXR97781

12. glucose 6-phosphate dehydrogenase (r_0466), EC 1.1.1.49
   D-glucose 6-phosphate + NADP(+) -> 6-O-phosphono-D-glucono-1,5-lactone + H+ + NADPH  (cytoplasm)
   Genes: ZWF1 [YNL241C] or yHAB158_Kazachstania_viticola@Seq_1437
   KEGG R00835; MetaNetX MNXR99907

13. 6-phosphogluconolactonase (r_0091), EC 3.1.1.31
   6-O-phosphono-D-glucono-1,5-lactone + H2O -> 6-phospho-D-gluconate + H+  (cytoplasm)
   Genes: SOL4 [YGR248W]
   KEGG R02035; MetaNetX MNXR102539

14. phosphogluconate dehydrogenase (r_0889), EC 1.1.1.44
   6-phospho-D-gluconate + NADP(+) -> CO2 + D-ribulose 5-phosphate + NADPH  (cytoplasm)
   Genes: Metschnikowia_cerradonensis@Seq_557 or Metschnikowia_mauinuiana@Seq_1166 or Metschnikowia_santaceciliae@Seq_821 or Saccharomyces_mikatae@Seq_2304 or Saccharomyces_paradoxus@Seq_4709 or Saitoella_complicata@Seq_1191 or GND2 [YGR256W] or yHMPu5000034631_Martiniozyma_abiesophila@Seq_8212 or yHMPu5000034890_Ogataea_ramenticola@Seq_265 or yHMPu5000035274_Wickerhamomyces_alni@Seq_4229 or yHMPu5000035684_Kloeckera_hatyaiensis@Seq_2575
   KEGG R01528; MetaNetX MNXR100389

15. ribose-5-phosphate isomerase (r_0982), EC 5.3.1.6
   D-ribulose 5-phosphate <-> ribose-5-phosphate  (cytoplasm)
   Genes: RKI1 [YOR095C]
   MetaNetX MNXR104084

16. phosphopentomutase (r_0907), EC 5.4.2.2, 5.4.2.7
   alpha-D-ribose 1-phosphate(2-) <-> ribose-5-phosphate  (cytoplasm)
   Genes: Metschnikowia_hamakuensis@Seq_1044 or Naumovozyma_dairenensis@Seq_3748 or PGM1 [YKL127W] or PRM15 [YMR278W] or yHAB155_Kazachstania_spencerorum@Seq_371 or yHMPu5000034952_Citeromyces_siamensis@Seq_8217
   MetaNetX MNXR103115

17. phosphoribosylpyrophosphate synthetase (r_0916), EC 2.7.6.1
   ATP + ribose-5-phosphate -> AMP + H+ + PRPP  (cytoplasm)
   Genes: (Kazachstania_africana@Seq_1991 and Metschnikowia_lockheadii@Seq_5763) or (Kazachstania_africana@Seq_1991 and PRS5 [YOL061W]) or (PRS4 [YBL068W] and Metschnikowia_lockheadii@Seq_5763) or (PRS4 [YBL068W] and PRS5 [YOL061W]) or (PRS1 [YKL181W] and Kazachstania_africana@Seq_1991) or (PRS1 [YKL181W] and PRS4 [YBL068W]) or (PRS1 [YKL181W] and PRS3 [YHL011C]) or (PRS1 [YKL181W] and yHMPu5000034655_Botryozyma_nematodophila@Seq_8800) or (PRS1 [YKL181W] and yHMPu5000034952_Citeromyces_siamensis@Seq_1002) or (PRS1 [YKL181W] and yHMPu5000035658_Starmera_amethionina@Seq_5773) or (yHMPu5000034655_Botryozyma_nematodophila@Seq_8800 and Metschnikowia_lockheadii@Seq_5763) or (yHMPu5000034655_Botryozyma_nematodophila@Seq_8800 and PRS5 [YOL061W]) or (yHMPu5000034952_Citeromyces_siamensis@Seq_1002 and Metschnikowia_lockheadii@Seq_5763) or (yHMPu5000034952_Citeromyces_siamensis@Seq_1002 and PRS5 [YOL061W]) or (yHMPu5000034952_Citeromyces_siamensis@Seq_1768 and Kazachstania_africana@Seq_1991) or (yHMPu5000034952_Citeromyces_siamensis@Seq_1768 and PRS4 [YBL068W]) or (yHMPu5000034952_Citeromyces_siamensis@Seq_1768 and PRS3 [YHL011C]) or (yHMPu5000034952_Citeromyces_siamensis@Seq_1768 and yHMPu5000034655_Botryozyma_nematodophila@Seq_8800) or (yHMPu5000034952_Citeromyces_siamensis@Seq_1768 and yHMPu5000034952_Citeromyces_siamensis@Seq_1002) or (yHMPu5000034952_Citeromyces_siamensis@Seq_1768 and yHMPu5000035658_Starmera_amethionina@Seq_5773) or (yHMPu5000035274_Wickerhamomyces_alni@Seq_5838 and Kazachstania_africana@Seq_1991) or (yHMPu5000035274_Wickerhamomyces_alni@Seq_5838 and PRS4 [YBL068W]) or (yHMPu5000035274_Wickerhamomyces_alni@Seq_5838 and PRS3 [YHL011C]) or (yHMPu5000035274_Wickerhamomyces_alni@Seq_5838 and yHMPu5000034655_Botryozyma_nematodophila@Seq_8800) or (yHMPu5000035274_Wickerhamomyces_alni@Seq_5838 and yHMPu5000034952_Citeromyces_siamensis@Seq_1002) or (yHMPu5000035274_Wickerhamomyces_alni@Seq_5838 and yHMPu5000035658_Starmera_amethionina@Seq_5773)
   MetaNetX MNXR103215

18. ribulose 5-phosphate 3-epimerase (r_0984), EC 5.1.3.1
   D-ribulose 5-phosphate <-> D-xylulose 5-phosphate  (cytoplasm)
   Genes: RPE1 [YJL121C] or yHAB155_Kazachstania_spencerorum@Seq_1814
   KEGG R01529; MetaNetX MNXR104083

19. phosphoglucomutase (r_0888), EC 5.4.2.2
   D-glucose 6-phosphate <-> D-glucose 1-phosphate  (cytoplasm)
   Genes: Naumovozyma_dairenensis@Seq_3748 or PGM1 [YKL127W] or yHAB155_Kazachstania_spencerorum@Seq_371 or yHMPu5000034952_Citeromyces_siamensis@Seq_8217
   KEGG R08639; MetaNetX MNXR102548

20. ribokinase (r_0969), EC 2.7.1.15
   ATP + D-ribose -> ADP + H+ + ribose-5-phosphate  (cytoplasm)
   Genes: RBK1 [YCR036W]
   MetaNetX MNXR103431